Hexose metabolism in Amycolatopsis rifamycinica

Class: Carbohydrate metabolism. Proteins placed by automatic annotation (unreviewed entries).

Member: aldose 1-epimerase (EC 5.1.3.3). Genes: DV20_32425 (A0A066U1D8)
  alpha-D-glucose = beta-D-glucose [RHEA:10264]
